RNA polymerase - Desulforapulum autotrophicum
KEGG pathway dat03020
Organism: Desulforapulum autotrophicum (Prokaryotes > Bacteria > Thermodesulfobacteriota > Desulforapulum)
Genes are placed on KEGG's reference pathway by orthology. The organism may not use every step.
Class: Genetic Information Processing > Transcription

## Genes
- rpoB (HRM2_36320): RpoB [K03043; EC 2.7.7.6]
- rpoC (HRM2_36310): RpoC [K03046; EC 2.7.7.6]
- rpoA (HRM2_36000): RpoA [K03040; EC 2.7.7.6]
- rpoZ (HRM2_30360): RpoZ [K03060; EC 2.7.7.6]
